NAD Metabolism in Sinorhizobium medicae WSM419
Subsystem of EMBL GEMs Sinorhizobium medicae WSM419, a genome-scale metabolic model of Sinorhizobium medicae WSM419. It holds 3 reactions and 3 genes.
The model file names no subsystems; reactions are grouped by the subsystem or pathway that their identifiers have in BiGG, VMH, KEGG or MetaCyc, so a group may be only a fragment of its pathway.

reaction | equation | compartment | EC | gene rule | PMID
NADS2: Nicotinate-mononucleotide adenylyltransferase | ATP + Deamino-NAD+ + L-Glutamine + H2O → AMP + L-Glutamate + H+ + Nicotinamide adenine dinucleotide + Diphosphate | cytosol | 6.3.5.1 | YP_001313075.1 or YP_001327242.1 | -
NMNHYD: Nicotinamide ribonucleotide phosphohydrolase | H2O + NMN → Phosphate + N Ribosylnicotinamide C11H15N2O5 | cytosol | 3.1.3.5 | - | -
PNP: Purine nucleoside phosphorylase | Phosphate + N Ribosylnicotinamide C11H15N2O5 ⇌ H+ + Nicotinamide + Alpha-D-Ribose 1-phosphate | cytosol | 2.4.2.1 | YP_001328997.1 | -

Genes: YP_001313075.1, YP_001327242.1, YP_001328997.1